Pentose phosphate pathway in Novosphingobium fuchskuhlense

Class: Carbohydrate degradation. Proteins placed by automatic annotation (unreviewed entries).

Sub-pathway: D-glyceraldehyde 3-phosphate and beta-D-fructose 6-phosphate from D-ribose 5-phosphate and D-xylulose 5-phosphate (non-oxidative stage)
Step 2 of 3: transaldolase (EC 2.2.1.2). Genes: tal (AQZ52_16605, A0A117UTA5)
  D-sedoheptulose 7-phosphate + D-glyceraldehyde 3-phosphate = D-erythrose 4-phosphate + beta-D-fructose 6-phosphate [RHEA:17053]

Sub-pathway: D-ribulose 5-phosphate from D-glucose 6-phosphate (oxidative stage)
Step 1 of 3: glucose-6-phosphate dehydrogenase (NADP(+)) (EC 1.1.1.49); glucose-6-phosphate dehydrogenase [NAD(P)(+)] (EC 1.1.1.363). Genes: zwf (AQZ52_12320, A0A124JUN5)
  D-glucose 6-phosphate + NADP(+) = 6-phospho-D-glucono-1,5-lactone + NADPH + H(+) [RHEA:15841]
